Glyoxylate and dicarboxylate metabolism in Parabacteroides merdae ERR1022364
Subsystem of AGORA2 Parabacteroides merdae ERR1022364, a genome-scale metabolic model of Parabacteroides merdae ERR1022364, version 2.01. It holds 6 reactions and 6 genes.
Reactions are grouped by the subsystem they have in other AGORA2 strains.

- glycolaldehyde + Water + Nicotinamide adenine dinucleotide ⇌ glycolate + 2 proton + Nicotinamide adenine dinucleotide - reduced in the cytoplasm. Glycolaldehyde dehydrogenase (EC 1.2.1.21), encoded by ERR1022364.contigs.RAST.CDS.1234.
- glyoxylate + proton + Nicotinamide adenine dinucleotide - reduced → glycolate + Nicotinamide adenine dinucleotide in the cytoplasm. Glycolate dehydrogenase (NAD) (EC 1.1.1.26), encoded by (ERR1022364.contigs.RAST.CDS.1375 or ERR1022364.contigs.RAST.CDS.257) and (ERR1022364.contigs.RAST.CDS.1375 or ERR1022364.contigs.RAST.CDS.257).
- glyoxylate + proton + Nicotinamide adenine dinucleotide phosphate - reduced → glycolate + Nicotinamide adenine dinucleotide phosphate in the cytoplasm. Glycolate Dehydrogenase (NADP) (EC 1.1.1.79), encoded by (ERR1022364.contigs.RAST.CDS.1375 or ERR1022364.contigs.RAST.CDS.257) and (ERR1022364.contigs.RAST.CDS.1375 or ERR1022364.contigs.RAST.CDS.257).
- 3-hydroxypyruvate ⇌ 2-Hydroxy-3-oxopropanoate in the cytoplasm. hydroxypyruvate isomerase (EC 5.3.1.22), encoded by ERR1022364.contigs.RAST.CDS.1535.
- proton + (S)-lactaldehyde + Nicotinamide adenine dinucleotide - reduced ⇌ (S)-propane-1,2-diol + Nicotinamide adenine dinucleotide in the cytoplasm. lacaldehyde reductase (S-propane-1,2-diol forming) (EC 1.1.1.77), no gene assigned.
- 2-phosphonatoglycolate(3-) + Water → glycolate + hydrogenphosphate in the cytoplasm. Phosphoglycolate Phosphatase (EC 3.1.3.18), encoded by ERR1022364.contigs.RAST.CDS.1051 or ERR1022364.contigs.RAST.CDS.43.